Glutathione metabolism in Henriciella algicola

Class: Sulfur metabolism. Proteins placed by automatic annotation (unreviewed entries).

Member: glutathione gamma-glutamate hydrolase (EC 3.4.19.13); gamma-glutamyltransferase (EC 2.3.2.2). Genes: ggt (D1222_14170, A0A399R822)
  glutathione + H2O = L-cysteinylglycine + L-glutamate [RHEA:28807]
  an N-terminal (5-L-glutamyl)-[peptide] + an alpha-amino acid = 5-L-glutamyl amino acid + an N-terminal L-alpha-aminoacyl-[peptide] [RHEA:23904]
  an S-substituted glutathione + H2O = an S-substituted L-cysteinylglycine + L-glutamate [RHEA:59468]
